2-methylcitrate cycle I

Organism: Shewanella oneidensis MR-1
Source: SONE211586Cyc 22.5 (computationally predicted pathway/genome database)

Steps:
1. coenzyme A + propanoate + ATP => propanoyl-CoA + diphosphate + AMP (EC 6.2.1.17; PROPIONATE--COA-LIGASE-RXN)
   enzyme: propionyl-CoA synthetase PrpE, encoded by prpE (SO_1900); located in cytosol
2. propanoyl-CoA + H2O + oxaloacetate => (2S,3S)-2-methylcitrate + coenzyme A + H+ (EC 2.3.3.5; 2-METHYLCITRATE-SYNTHASE-RXN)
   enzyme: 2-methylcitrate synthase PrpC, encoded by prpC (SO_0344); located in cytosol
3. (2S,3S)-2-methylcitrate => cis-2-methylaconitate + H2O (EC 4.2.1.79; 2-METHYLCITRATE-DEHYDRATASE-RXN)
   enzyme: 2-methyl citrate dehydratase Fe-S dependent AcnD, encoded by acnD (SO_0343); located in cytosol
4. cis-2-methylaconitate + H2O => (2R,3S)-2-methylisocitrate (EC 4.2.1.99; 4.2.1.99-RXN)
   enzyme: aconitate hydratase B, encoded by acnB (SO_0432); located in cytosol
5. (2R,3S)-2-methylisocitrate => succinate + pyruvate (EC 4.1.3.30; METHYLISOCITRATE-LYASE-RXN)
   enzyme: 2-methylisocitrate lyase PrpB, encoded by prpB (SO_0345); located in cytosol

Genes (5): prpE, prpC, acnD, acnB, prpB

Identifier: PWY0-42
Pathway class: 2-Methylcitrate Cycle
Evidence: computational
